# Lipopolysaccharide biosynthesis - Roseibium algicola
KEGG pathway lagg00540
Organism: Roseibium algicola (Prokaryotes > Bacteria > Alphaproteobacteria > Roseibium)
Genes are placed on KEGG's reference pathway by orthology. The organism may not use every step.
Class: Metabolism > Glycan biosynthesis and metabolism

[KDO2-lipid A biosynthesis, Raetz pathway, LpxL-LpxM type (module M00060, partly present)]
Step 1: UDP-N-acetyl-alpha-D-glucosamine => UDP-3-O-(3-hydroxytetradecanoyl)-N-acetylglucosamine. (3R)-3-Hydroxytetradecanoyl-[acyl-carrier protein] + UDP-N-acetyl-alpha-D-glucosamine <=> Acyl-carrier protein + UDP-3-O-(3-hydroxytetradecanoyl)-N-acetylglucosamine (R04567, EC 2.3.1.129). Catalysed by UDP-N-acetylglucosamine acyltransferase: B0E33_25700.
Step 2: UDP-3-O-(3-hydroxytetradecanoyl)-N-acetylglucosamine => UDP-3-O-(3-hydroxytetradecanoyl)-D-glucosamine. UDP-3-O-(3-hydroxytetradecanoyl)-N-acetylglucosamine + H2O <=> UDP-3-O-(3-hydroxytetradecanoyl)-D-glucosamine + Acetate (R04587, EC 3.5.1.108). Catalysed by UDP-3-O-[3-hydroxymyristoyl] N-acetylglucosamine deacetylase: B0E33_21255.
Step 3: UDP-3-O-(3-hydroxytetradecanoyl)-D-glucosamine => UDP-2,3-bis(3-hydroxytetradecanoyl)glucosamine. UDP-3-O-(3-hydroxytetradecanoyl)-D-glucosamine + (3R)-3-Hydroxytetradecanoyl-[acyl-carrier protein] <=> UDP-2,3-bis(3-hydroxytetradecanoyl)glucosamine + Acyl-carrier protein (R04550, EC 2.3.1.191). Catalysed by UDP-3-O-[3-hydroxymyristoyl] glucosamine N-acyltransferase: B0E33_25690.
Step 4: UDP-2,3-bis(3-hydroxytetradecanoyl)glucosamine => Lipid X. UDP-2,3-bis(3-hydroxytetradecanoyl)glucosamine + H2O <=> UMP + Lipid X (R04549, EC 3.6.1.54). Catalysed by UDP-2,3-diacylglucosamine hydrolase: B0E33_25705.
Step 5: UDP-2,3-bis(3-hydroxytetradecanoyl)glucosamine + Lipid X => Lipid A disaccharide. UDP-2,3-bis(3-hydroxytetradecanoyl)glucosamine + Lipid X <=> UDP + Lipid A disaccharide (R04606, EC 2.4.1.182). Catalysed by lipid-A-disaccharide synthase: B0E33_25710.
Step 6: Lipid A disaccharide => 2,3,2'3'-Tetrakis(3-hydroxytetradecanoyl)-D-glucosaminyl-1,6-beta-D-glucosamine 1,4'-bisphosphate. ATP + Lipid A disaccharide <=> ADP + 2,3,2'3'-Tetrakis(3-hydroxytetradecanoyl)-D-glucosaminyl-1,6-beta-D-glucosamine 1,4'-bisphosphate (R04657, EC 2.7.1.130). Catalysed by tetraacyldisaccharide 4'-kinase: B0E33_06445.
Step 7: 2,3,2'3'-Tetrakis(3-hydroxytetradecanoyl)-D-glucosaminyl-1,6-beta-D-glucosamine 1,4'-bisphosphate => 3-Deoxy-D-manno-octulosonyl-lipid IV(A). 2,3,2'3'-Tetrakis(3-hydroxytetradecanoyl)-D-glucosaminyl-1,6-beta-D-glucosamine 1,4'-bisphosphate + CMP-3-deoxy-D-manno-octulosonate <=> 3-Deoxy-D-manno-octulosonyl-lipid IV(A) + CMP (R04658, EC 2.4.99.12). Catalysed by 3-deoxy-D-manno-octulosonic-acid transferase: B0E33_06450.
Step 8: 3-Deoxy-D-manno-octulosonyl-lipid IV(A) => KDO2-lipid IVA. 3-Deoxy-D-manno-octulosonyl-lipid IV(A) + CMP-3-deoxy-D-manno-octulosonate <=> KDO2-lipid IVA + CMP (R05074, EC 2.4.99.13). Catalysed by 3-deoxy-D-manno-octulosonic-acid transferase: B0E33_06450.
Step 9: KDO2-lipid IVA => Lauroyl-KDO2-lipid IV(A). Dodecanoyl-[acyl-carrier protein] + KDO2-lipid IVA <=> Lauroyl-KDO2-lipid IV(A) + Acyl-carrier protein (R05146, EC 2.3.1.241). Catalysed by Kdo2-lipid IVA lauroyltransferase/acyltransferase: B0E33_26570, B0E33_27780.
Step 10: Lauroyl-KDO2-lipid IV(A) => KDO2-lipid A. Reaction R05075. No gene is listed for this step.

[Further reactions]
- Octadecanoyl-[acyl-carrier protein] + H. pylori KDO2-lipid IVA <=> Stearoyl-KDO2-lipid IVA + Acyl-carrier protein (R12193, EC 2.3.1.-). Catalysed by Kdo2-lipid IVA lauroyltransferase/acyltransferase: B0E33_26570, B0E33_27780.
- 3-Deoxy-D-manno-octulosonyl-lipid IV(A) + CMP-3-deoxy-D-manno-octulosonate <=> Di[3-deoxy-D-manno-octulosonyl]-lipid IV(A) + CMP (R06285, EC 2.4.99.13). Catalysed by 3-deoxy-D-manno-octulosonic-acid transferase: B0E33_06450.
